A KEGG organism pathway
Organism: Neogale vison (American mink) (Eukaryotes > Animals > Mammals > Carnivora)
The steps and any description are KEGG's general ones. This genome's genes are matched to them by orthology.

[Reactions]
* Thiamin monophosphate => Thiamine. Thiamin monophosphate + H2O <=> Thiamine + Orthophosphate (R02135, EC 3.1.3.1, 3.1.3.2). Catalysed by alkaline phosphatase: ALPL (122899541), ALPI (122901771); low molecular weight phosphotyrosine protein phosphatase: 122895388, ACP1 (122915349).
* Thiamine => Thiamin diphosphate. ATP + Thiamine <=> AMP + Thiamin diphosphate (R00619, EC 2.7.6.2). Catalysed by thiamine pyrophosphokinase: 122896809, TPK1 (122905174).
* Thiamin diphosphate => Thiamin monophosphate. Thiamin diphosphate + H2O <=> Thiamin monophosphate + Orthophosphate (R00615, EC 3.6.1.15). Catalysed by nucleoside-triphosphatase: NTPCR (122900593), 122900658.
* Thiamin triphosphate => Thiamin diphosphate. Thiamin triphosphate + H2O <=> Thiamin diphosphate + Orthophosphate (R00618, EC 3.6.1.28). Catalysed by thiamine-triphosphatase: THTPA (122894426).
* Thiamin diphosphate => Thiamin triphosphate. Thiamin diphosphate + ADP <=> Thiamin triphosphate + AMP (R11319, EC 2.7.4.3). Catalysed by adenylate kinase: AK7 (122893920), AK2 (122899718), AK4 (122900051), AK5 (122900106), 122909825, AK8 (122917142), AK1 (122917223).
* [Enzyme]-cysteine + L-Cysteine => [Enzyme]-S-sulfanylcysteine. [Enzyme]-cysteine + L-Cysteine <=> [Enzyme]-S-sulfanylcysteine + L-Alanine (R07460, EC 2.8.1.7). Catalysed by cysteine desulfurase: NFS1 (122916116).

The pathway described above: Thiamine metabolism - Neogale vison (American mink)
KEGG pathway nvs00730
Class: Metabolism > Metabolism of cofactors and vitamins
